Carnitine metabolism in Rhizobium pisi

Class: Amine and polyamine metabolism. Proteins placed by automatic annotation (unreviewed entries).

Member: carnitine 3-dehydrogenase (EC 1.1.1.108). Genes: FHS26_000554 (A0A3R9C686)
  carnitine + NAD(+) = 3-dehydrocarnitine + NADH + H(+) [RHEA:19265]
